Protoporphyrin-IX biosynthesis in Reinekea forsetii

Class: Porphyrin-containing compound metabolism. Proteins placed by automatic annotation (unreviewed entries).

Sub-pathway: 5-aminolevulinate from L-glutamyl-tRNA(Glu)
Step 1 of 2: glutamyl-tRNA reductase (EC 1.2.1.70). Genes: hemA (REIFOR_01375, A0A2K8KRN1)
  (S)-4-amino-5-oxopentanoate + tRNA(Glu) + NADP(+) = L-glutamyl-tRNA(Glu) + NADPH + H(+) [RHEA:12344]
Step 2 of 2: glutamate-1-semialdehyde 2,1-aminomutase (EC 5.4.3.8). Genes: hemL (REIFOR_03174, A0A2K8KXG6)
  (S)-4-amino-5-oxopentanoate = 5-aminolevulinate [RHEA:14265]

Sub-pathway: coproporphyrinogen-III from 5-aminolevulinate
Step 1 of 4: porphobilinogen synthase (EC 4.2.1.24). Genes: REIFOR_00082 (A0A2K8KJP7)
  2 5-aminolevulinate = porphobilinogen + 2 H2O + H(+) [RHEA:24064]
Step 2 of 4: hydroxymethylbilane synthase (EC 2.5.1.61). Genes: hemC (REIFOR_00504, A0A2K8KQV0)
  4 porphobilinogen + H2O = hydroxymethylbilane + 4 NH4(+) [RHEA:13185]
Step 4 of 4: uroporphyrinogen decarboxylase (EC 4.1.1.37). Genes: hemE (REIFOR_00502, A0A2K8KLR3)
  uroporphyrinogen III + 4 H(+) = coproporphyrinogen III + 4 CO2 [RHEA:19865]

Sub-pathway: protoporphyrinogen-IX from coproporphyrinogen-III (AdoMet route)
Step 1 of 1: coproporphyrinogen dehydrogenase (EC 1.3.98.3). Genes: REIFOR_02706 (A0A2K8KUR1)
  coproporphyrinogen III + 2 S-adenosyl-L-methionine = protoporphyrinogen IX + 2 5'-deoxyadenosine + 2 L-methionine + 2 CO2 [RHEA:15425]

Sub-pathway: protoporphyrinogen-IX from coproporphyrinogen-III (O2 route)
Step 1 of 1: coproporphyrinogen oxidase (EC 1.3.3.3). Genes: hemF (REIFOR_03310, A0A2K8KUN9)
  coproporphyrinogen III + O2 + 2 H(+) = protoporphyrinogen IX + 2 CO2 + 2 H2O [RHEA:18257]

Sub-pathway: protoporphyrin-IX from protoporphyrinogen-IX
Step 1 of 1: protoporphyrinogen IX dehydrogenase (quinone) (EC 1.3.5.3). Genes: hemG (REIFOR_01803, A0A2K8KSU2)
  protoporphyrinogen IX + 3 a menaquinone = protoporphyrin IX + 3 a menaquinol [RHEA:27409]
  protoporphyrinogen IX + 3 a ubiquinone = protoporphyrin IX + 3 a ubiquinol [RHEA:63936]
  protoporphyrinogen IX + 3 a quinone = protoporphyrin IX + 3 a quinol [RHEA:65032]
Step 1 of 1. Genes: hemJ (REIFOR_03172, A0A2K8KWJ6)
  protoporphyrinogen IX + 3 A = protoporphyrin IX + 3 AH2 [RHEA:62000]
